Organism: Glycine max. PlantSEED functional roles with their genes and reactions; genes were assigned by protein similarity to curated Arabidopsis enzymes.

Transketolase (EC 2.2.1.1)
  genes: Glyma.03G027500.1, Glyma.20G243500.1, Glyma.10G293500.1
  Glyceraldehyde3-phosphate + beta-D-Fructose 6-phosphate <=> D-Xylulose5-phosphate + D-Erythrose4-phosphate
  Glyceraldehyde3-phosphate + Sedoheptulose7-phosphate <=> ribose-5-phosphate + D-Xylulose5-phosphate
Ribose-phosphate pyrophosphokinase (EC 2.7.6.1)
  genes: Glyma.01G026800.1, Glyma.02G038000.1, Glyma.08G309300.1, Glyma.18G107000.1, Glyma.17G153200.1, Glyma.05G070500.1
  ATP + ribose-5-phosphate <=> AMP + H+ + PRPP
Gluconokinase (EC 2.7.1.12)
  genes: Glyma.18G134800.1, Glyma.08G289700.1, Glyma.18G134600.1, Glyma.08G289900.1
  ATP + GLCN <=> ADP + H+ + 6-Phospho-D-gluconate
6-phosphogluconate dehydrogenase, decarboxylating (EC 1.1.1.44)
  genes: Glyma.08G254500.1, Glyma.18G277300.1, Glyma.19G038400.1, Glyma.08G020500.1, Glyma.05G214000.1
  NADP + 6-Phospho-D-gluconate <=> NADPH + CO2 + D-Ribulose5-phosphate
  NAD + 6-Phospho-D-gluconate <=> NADH + CO2 + D-Ribulose5-phosphate
Ribulose-phosphate 3-epimerase (EC 5.1.3.1)
  genes: Glyma.19G088400.1, Glyma.16G059000.1, Glyma.17G101700.1, Glyma.05G025300.1
  D-Ribulose5-phosphate <=> D-Xylulose5-phosphate
Transaldolase (EC 2.2.1.2)
  genes: Glyma.05G056400.1, Glyma.17G138600.1, Glyma.03G072600.1, Glyma.18G139200.1, Glyma.08G007300.1, Glyma.18G299100.1, Glyma.13G043400.1, Glyma.15G205300.1, Glyma.08G362900.1, Glyma.02G189100.1, Glyma.08G277700.1, Glyma.05G199800.1
  Glyceraldehyde3-phosphate + Sedoheptulose7-phosphate <=> D-Erythrose4-phosphate + beta-D-Fructose 6-phosphate
Glucose-6-phosphate 1-dehydrogenase (EC 1.1.1.49)
  genes: Glyma.18G284600.1, Glyma.02G096800.1, Glyma.07G013800.1, Glyma.08G198300.1, Glyma.08G199000.1, Glyma.19G077300.1, Glyma.19G082300.1, Glyma.16G063200.1, Glyma.19G226700.1, Glyma.03G229400.1
  NADP + beta-D-Glucose 6-phosphate <=> NADPH + H+ + 6-phospho-D-glucono-1-5-lactone
6-phosphogluconolactonase (EC 3.1.1.31), eukaryotic type
  genes: Glyma.14G162000.1, Glyma.14G161800.1, Glyma.04G231600.1, Glyma.06G133500.1, Glyma.02G120200.1, Glyma.01G062000.1
  H2O + 6-phospho-D-glucono-1-5-lactone => H+ + 6-Phospho-D-gluconate
Ribose 5-phosphate isomerase A (EC 5.3.1.6)
  genes: Glyma.10G265400.1, Glyma.20G125200.1, Glyma.19G243800.1, Glyma.03G246300.1
  ribose-5-phosphate <=> D-Ribulose5-phosphate
Ribokinase (EC 2.7.1.12)
  genes: Glyma.13G263400.1, Glyma.13G263300.1, Glyma.15G240800.1
  ATP + beta-D-Ribofuranose <=> ADP + H+ + ribose-5-phosphate

PlantSEED subsystem: Pentose phosphate pathway.
Class: Central Carbon
MetaCyc pathways covered: pentose phosphate pathway (non-oxidative branch); pentose phosphate pathway (oxidative branch) I